# Cell wall organisation > pectin > rhamnogalacturonan I > modification and degradation > alpha-L-arabinofuranosidase activities

Organism: Chara braunii
Source: MapMan bin assignment (PLAZA 5.0)

Cell wall organisation > pectin > rhamnogalacturonan I > modification and degradation > alpha-L-arabinofuranosidase activities > bifunctional alpha-L-arabinofuranosidase and beta-D-xylosidase (ASD) (2):
CBR_g55039, CBR_g39154

Identifier: 21.3.2.2.4
Parent bin: Cell wall organisation > pectin > rhamnogalacturonan I > modification and degradation
Child terms with annotated genes: Cell wall organisation > pectin > rhamnogalacturonan I > modification and degradation > alpha-L-arabinofuranosidase activities > bifunctional alpha-L-arabinofuranosidase and beta-D-xylosidase (ASD) (2)
